Glycerolipid metabolism in Lates calcarifer (part 2 of 2)

Class: Lipid metabolism. Proteins placed by automatic annotation (unreviewed entries).

Member: diacylglycerol kinase (ATP) (EC 2.7.1.107). Genes: DGKQ (A0A4W6C2W6), si:dkey-172j4.3 (A0A4W6CFA2), DGKH (A0A4W6D4N9), ENSLCAG00010020601.1 (A0A4W6F2Y7)
  1,2-di-(9Z-octadecenoyl)-sn-glycerol + ATP = 1,2-di-(9Z-octadecenoyl)-sn-glycero-3-phosphate + ADP + H(+) [RHEA:40327]
  a 1,2-diacyl-sn-glycerol + ATP = a 1,2-diacyl-sn-glycero-3-phosphate + ADP + H(+) [RHEA:10272]
Member: diacylglycerol kinase (ATP) (EC 2.7.1.107). Genes: DGKZ (A0A4W6CA46), ENSLCAG00010006946.1 (A0A4W6CRM0), ENSLCAG00010010135.1 (A0A4W6DAW9)
  1,2-di-(9Z-octadecenoyl)-sn-glycerol + ATP = 1,2-di-(9Z-octadecenoyl)-sn-glycero-3-phosphate + ADP + H(+) [RHEA:40327]
  a 1,2-diacyl-sn-glycerol + ATP = a 1,2-diacyl-sn-glycero-3-phosphate + ADP + H(+) [RHEA:10272]
  1-octadecanoyl-2-(5Z,8Z,11Z,14Z-eicosatetraenoyl)-sn-glycerol + ATP = 1-octadecanoyl-2-(5Z,8Z,11Z,14Z-eicosatetraenoyl)-sn-glycero-3-phosphate + ADP + H(+) [RHEA:40323]
Member: diacylglycerol kinase (ATP) (EC 2.7.1.107). Genes: DGKB (A0A4W6CNN3), ENSLCAG00010020601.1 (A0A4W6F347), DGKA (A0A4W6FG42)
  1,2-di-(9Z-octadecenoyl)-sn-glycerol + ATP = 1,2-di-(9Z-octadecenoyl)-sn-glycero-3-phosphate + ADP + H(+) [RHEA:40327]
  a 1,2-diacyl-sn-glycerol + ATP = a 1,2-diacyl-sn-glycero-3-phosphate + ADP + H(+) [RHEA:10272]
  1-octadecanoyl-2-(5Z,8Z,11Z,14Z-eicosatetraenoyl)-sn-glycerol + ATP = 1-octadecanoyl-2-(5Z,8Z,11Z,14Z-eicosatetraenoyl)-sn-glycero-3-phosphate + ADP + H(+) [RHEA:40323]
  1,2-didecanoyl-sn-glycerol + ATP = 1,2-didecanoyl-sn-glycero-3-phosphate + ADP + H(+) [RHEA:43428]
Member: diacylglycerol kinase (ATP) (EC 2.7.1.107); alkylglycerol kinase (EC 2.7.1.93). Genes: DGKA (A0A4W6FDM8)
  1,2-di-(9Z-octadecenoyl)-sn-glycerol + ATP = 1,2-di-(9Z-octadecenoyl)-sn-glycero-3-phosphate + ADP + H(+) [RHEA:40327]
  a 1,2-diacyl-sn-glycerol + ATP = a 1,2-diacyl-sn-glycero-3-phosphate + ADP + H(+) [RHEA:10272]
  1-octadecanoyl-2-(5Z,8Z,11Z,14Z-eicosatetraenoyl)-sn-glycerol + ATP = 1-octadecanoyl-2-(5Z,8Z,11Z,14Z-eicosatetraenoyl)-sn-glycero-3-phosphate + ADP + H(+) [RHEA:40323]
  1,2-didecanoyl-sn-glycerol + ATP = 1,2-didecanoyl-sn-glycero-3-phosphate + ADP + H(+) [RHEA:43428]
  a 1-O-alkyl-sn-glycerol + ATP = a 1-O-alkyl-sn-glycero-3-phosphate + ADP + H(+) [RHEA:16937]
  1-O-hexadecyl-sn-glycerol + ATP = 1-O-hexadecyl-sn-glycero-3-phosphate + ADP + H(+) [RHEA:41672]
  1-O-hexadecyl-2-acetyl-sn-glycerol + ATP = 1-O-hexadecyl-2-acetyl-sn-glycero-3-phosphate + ADP + H(+) [RHEA:41676]
  1-O-alkyl-2-acyl-sn-glycerol + ATP = 1-O-alkyl-2-acyl-sn-glycero-3-phosphate + ADP + H(+) [RHEA:44072]
  1-O-hexadecyl-2-(5Z,8Z,11Z,14Z-eicosatetraenoyl)-sn-glycerol + ATP = 1-O-hexadecyl-2-(5Z,8Z,11Z,14Z-eicosatetraenoyl)-sn-glycero-3-phosphate + ADP + H(+) [RHEA:40403]
  1-hexadecanoyl-2-(9Z-octadecenoyl)-sn-glycerol + ATP = 1-hexadecanoyl-2-(9Z-octadecenoyl)-sn-glycero-3-phosphate + ADP + H(+) [RHEA:43416]
  1-O-hexadecyl-2-(9Z-octadecenoyl)-sn-glycerol + ATP = 1-O-hexadecyl-2-(9Z-octadecenoyl)-sn-glycero-3-phosphate + ADP + H(+) [RHEA:40407]
  2-(9Z-octadecenoyl)-glycerol + ATP = 2-(9Z-octadecenoyl)-sn-glycero-3-phosphate + ADP + H(+) [RHEA:63328]
  1,2-dihexadecanoyl-sn-glycerol + ATP = 1,2-dihexadecanoyl-sn-glycero-3-phosphate + ADP + H(+) [RHEA:63324]
Member: diacylglycerol kinase (ATP) (EC 2.7.1.107); alkylglycerol kinase (EC 2.7.1.93). Genes: DGKA (A0A4W6FEF2)
  1,2-di-(9Z-octadecenoyl)-sn-glycerol + ATP = 1,2-di-(9Z-octadecenoyl)-sn-glycero-3-phosphate + ADP + H(+) [RHEA:40327]
  a 1,2-diacyl-sn-glycerol + ATP = a 1,2-diacyl-sn-glycero-3-phosphate + ADP + H(+) [RHEA:10272]
  1-octadecanoyl-2-(5Z,8Z,11Z,14Z-eicosatetraenoyl)-sn-glycerol + ATP = 1-octadecanoyl-2-(5Z,8Z,11Z,14Z-eicosatetraenoyl)-sn-glycero-3-phosphate + ADP + H(+) [RHEA:40323]
  1,2-didecanoyl-sn-glycerol + ATP = 1,2-didecanoyl-sn-glycero-3-phosphate + ADP + H(+) [RHEA:43428]
  a 1-O-alkyl-sn-glycerol + ATP = a 1-O-alkyl-sn-glycero-3-phosphate + ADP + H(+) [RHEA:16937]
  1-O-hexadecyl-2-acetyl-sn-glycerol + ATP = 1-O-hexadecyl-2-acetyl-sn-glycero-3-phosphate + ADP + H(+) [RHEA:41676]
  1-O-hexadecyl-sn-glycerol + ATP = 1-O-hexadecyl-sn-glycero-3-phosphate + ADP + H(+) [RHEA:41672]
  1-O-alkyl-2-acyl-sn-glycerol + ATP = 1-O-alkyl-2-acyl-sn-glycero-3-phosphate + ADP + H(+) [RHEA:44072]
  1-O-hexadecyl-2-(5Z,8Z,11Z,14Z-eicosatetraenoyl)-sn-glycerol + ATP = 1-O-hexadecyl-2-(5Z,8Z,11Z,14Z-eicosatetraenoyl)-sn-glycero-3-phosphate + ADP + H(+) [RHEA:40403]
  1-hexadecanoyl-2-(9Z-octadecenoyl)-sn-glycerol + ATP = 1-hexadecanoyl-2-(9Z-octadecenoyl)-sn-glycero-3-phosphate + ADP + H(+) [RHEA:43416]
  1-O-hexadecyl-2-(9Z-octadecenoyl)-sn-glycerol + ATP = 1-O-hexadecyl-2-(9Z-octadecenoyl)-sn-glycero-3-phosphate + ADP + H(+) [RHEA:40407]
  2-(9Z-octadecenoyl)-glycerol + ATP = 2-(9Z-octadecenoyl)-sn-glycero-3-phosphate + ADP + H(+) [RHEA:63328]
  1,2-dihexadecanoyl-sn-glycerol + ATP = 1,2-dihexadecanoyl-sn-glycero-3-phosphate + ADP + H(+) [RHEA:63324]
Member: diacylglycerol kinase (ATP) (EC 2.7.1.107); alkylglycerol kinase (EC 2.7.1.93). Genes: DGKZ (A0A4W6BLD7)
  1,2-di-(9Z-octadecenoyl)-sn-glycerol + ATP = 1,2-di-(9Z-octadecenoyl)-sn-glycero-3-phosphate + ADP + H(+) [RHEA:40327]
  a 1,2-diacyl-sn-glycerol + ATP = a 1,2-diacyl-sn-glycero-3-phosphate + ADP + H(+) [RHEA:10272]
  1-octadecanoyl-2-(5Z,8Z,11Z,14Z-eicosatetraenoyl)-sn-glycerol + ATP = 1-octadecanoyl-2-(5Z,8Z,11Z,14Z-eicosatetraenoyl)-sn-glycero-3-phosphate + ADP + H(+) [RHEA:40323]
  1,2-didecanoyl-sn-glycerol + ATP = 1,2-didecanoyl-sn-glycero-3-phosphate + ADP + H(+) [RHEA:43428]
  a 1-O-alkyl-sn-glycerol + ATP = a 1-O-alkyl-sn-glycero-3-phosphate + ADP + H(+) [RHEA:16937]
  1-O-alkyl-2-acyl-sn-glycerol + ATP = 1-O-alkyl-2-acyl-sn-glycero-3-phosphate + ADP + H(+) [RHEA:44072]
  1-O-hexadecyl-sn-glycerol + ATP = 1-O-hexadecyl-sn-glycero-3-phosphate + ADP + H(+) [RHEA:41672]
  1-O-hexadecyl-2-acetyl-sn-glycerol + ATP = 1-O-hexadecyl-2-acetyl-sn-glycero-3-phosphate + ADP + H(+) [RHEA:41676]
  1-O-hexadecyl-2-(5Z,8Z,11Z,14Z-eicosatetraenoyl)-sn-glycerol + ATP = 1-O-hexadecyl-2-(5Z,8Z,11Z,14Z-eicosatetraenoyl)-sn-glycero-3-phosphate + ADP + H(+) [RHEA:40403]
  1-hexadecanoyl-2-(9Z-octadecenoyl)-sn-glycerol + ATP = 1-hexadecanoyl-2-(9Z-octadecenoyl)-sn-glycero-3-phosphate + ADP + H(+) [RHEA:43416]
  1-O-hexadecyl-2-(9Z-octadecenoyl)-sn-glycerol + ATP = 1-O-hexadecyl-2-(9Z-octadecenoyl)-sn-glycero-3-phosphate + ADP + H(+) [RHEA:40407]
  1-hexadecanoyl-2-(5Z,8Z,11Z,14Z-eicosatetraenoyl)-sn-glycerol + ATP = 1-hexadecanoyl-2-(5Z,8Z,11Z,14Z-eicosatetraenoyl)-sn-glycero-3-phosphate + ADP + H(+) [RHEA:40335]
  1-eicosanoyl-2-(5Z,8Z,11Z,14Z)-eicosatetraenoyl-sn-glycerol + ATP = 1-eicosanoyl-2-(5Z,8Z,11Z,14Z)-eicosatetraenoyl-sn-glycero-3-phosphate + ADP + H(+) [RHEA:40331]
  1,2-di-(5Z,8Z,11Z,14Z)-eicosatetraenoyl-sn-glycerol + ATP = 1,2-di-(5Z,8Z,11Z,14Z)-eicosatetraenoyl-sn-glycero-3-phosphate + ADP + H(+) [RHEA:40351]
  1-octadecanoyl-2-(9Z-octadecenoyl)-sn-glycerol + ATP = 1-octadecanoyl-2-(9Z-octadecenoyl)-sn-glycero-3-phosphate + ADP + H(+) [RHEA:43424]
  1-octadecanoyl-2-(4Z,7Z,10Z,13Z,16Z,19Z-docosahexaenoyl)-sn-glycerol + ATP = 1-octadecanoyl-2-(4Z,7Z,10Z,13Z,16Z,19Z-docosahexaenoyl)-sn-glycero-3-phosphate + ADP + H(+) [RHEA:40359]
  1,2-ditetradecanoyl-sn-glycerol + ATP = 1,2-ditetradecanoyl-sn-glycero-3-phosphate + ADP + H(+) [RHEA:43444]
  1-(9Z-octadecenoyl)-2-hexadecanoyl-sn-glycerol + ATP = 1-(9Z)-octadecenoyl-2-hexadecanoyl-sn-glycero-3-phosphate + ADP + H(+) [RHEA:43420]
Member: diacylglycerol kinase (ATP) (EC 2.7.1.107); alkylglycerol kinase (EC 2.7.1.93). Genes: DGKA (A0A4W6FFC0)
  1,2-di-(9Z-octadecenoyl)-sn-glycerol + ATP = 1,2-di-(9Z-octadecenoyl)-sn-glycero-3-phosphate + ADP + H(+) [RHEA:40327]
  a 1,2-diacyl-sn-glycerol + ATP = a 1,2-diacyl-sn-glycero-3-phosphate + ADP + H(+) [RHEA:10272]
  1-octadecanoyl-2-(5Z,8Z,11Z,14Z-eicosatetraenoyl)-sn-glycerol + ATP = 1-octadecanoyl-2-(5Z,8Z,11Z,14Z-eicosatetraenoyl)-sn-glycero-3-phosphate + ADP + H(+) [RHEA:40323]
  1,2-didecanoyl-sn-glycerol + ATP = 1,2-didecanoyl-sn-glycero-3-phosphate + ADP + H(+) [RHEA:43428]
  1-O-hexadecyl-sn-glycerol + ATP = 1-O-hexadecyl-sn-glycero-3-phosphate + ADP + H(+) [RHEA:41672]
  1-O-hexadecyl-2-acetyl-sn-glycerol + ATP = 1-O-hexadecyl-2-acetyl-sn-glycero-3-phosphate + ADP + H(+) [RHEA:41676]
  1-O-alkyl-2-acyl-sn-glycerol + ATP = 1-O-alkyl-2-acyl-sn-glycero-3-phosphate + ADP + H(+) [RHEA:44072]
  a 1-O-alkyl-sn-glycerol + ATP = a 1-O-alkyl-sn-glycero-3-phosphate + ADP + H(+) [RHEA:16937]
  1-O-hexadecyl-2-(9Z-octadecenoyl)-sn-glycerol + ATP = 1-O-hexadecyl-2-(9Z-octadecenoyl)-sn-glycero-3-phosphate + ADP + H(+) [RHEA:40407]
  1-O-hexadecyl-2-(5Z,8Z,11Z,14Z-eicosatetraenoyl)-sn-glycerol + ATP = 1-O-hexadecyl-2-(5Z,8Z,11Z,14Z-eicosatetraenoyl)-sn-glycero-3-phosphate + ADP + H(+) [RHEA:40403]
  1-hexadecanoyl-2-(9Z-octadecenoyl)-sn-glycerol + ATP = 1-hexadecanoyl-2-(9Z-octadecenoyl)-sn-glycero-3-phosphate + ADP + H(+) [RHEA:43416]
  1,2-dihexadecanoyl-sn-glycerol + ATP = 1,2-dihexadecanoyl-sn-glycero-3-phosphate + ADP + H(+) [RHEA:63324]
  2-(9Z-octadecenoyl)-glycerol + ATP = 2-(9Z-octadecenoyl)-sn-glycero-3-phosphate + ADP + H(+) [RHEA:63328]
Member: diacylglycerol kinase (ATP) (EC 2.7.1.107); alkylglycerol kinase (EC 2.7.1.93). Genes: DGKA (A0A4W6FEI6)
  1,2-di-(9Z-octadecenoyl)-sn-glycerol + ATP = 1,2-di-(9Z-octadecenoyl)-sn-glycero-3-phosphate + ADP + H(+) [RHEA:40327]
  a 1,2-diacyl-sn-glycerol + ATP = a 1,2-diacyl-sn-glycero-3-phosphate + ADP + H(+) [RHEA:10272]
  1-octadecanoyl-2-(5Z,8Z,11Z,14Z-eicosatetraenoyl)-sn-glycerol + ATP = 1-octadecanoyl-2-(5Z,8Z,11Z,14Z-eicosatetraenoyl)-sn-glycero-3-phosphate + ADP + H(+) [RHEA:40323]
  1,2-didecanoyl-sn-glycerol + ATP = 1,2-didecanoyl-sn-glycero-3-phosphate + ADP + H(+) [RHEA:43428]
  1-O-hexadecyl-2-acetyl-sn-glycerol + ATP = 1-O-hexadecyl-2-acetyl-sn-glycero-3-phosphate + ADP + H(+) [RHEA:41676]
  1-O-hexadecyl-sn-glycerol + ATP = 1-O-hexadecyl-sn-glycero-3-phosphate + ADP + H(+) [RHEA:41672]
  1-O-alkyl-2-acyl-sn-glycerol + ATP = 1-O-alkyl-2-acyl-sn-glycero-3-phosphate + ADP + H(+) [RHEA:44072]
  a 1-O-alkyl-sn-glycerol + ATP = a 1-O-alkyl-sn-glycero-3-phosphate + ADP + H(+) [RHEA:16937]
  1-O-hexadecyl-2-(5Z,8Z,11Z,14Z-eicosatetraenoyl)-sn-glycerol + ATP = 1-O-hexadecyl-2-(5Z,8Z,11Z,14Z-eicosatetraenoyl)-sn-glycero-3-phosphate + ADP + H(+) [RHEA:40403]
  1-hexadecanoyl-2-(9Z-octadecenoyl)-sn-glycerol + ATP = 1-hexadecanoyl-2-(9Z-octadecenoyl)-sn-glycero-3-phosphate + ADP + H(+) [RHEA:43416]
  1-O-hexadecyl-2-(9Z-octadecenoyl)-sn-glycerol + ATP = 1-O-hexadecyl-2-(9Z-octadecenoyl)-sn-glycero-3-phosphate + ADP + H(+) [RHEA:40407]
  2-(9Z-octadecenoyl)-glycerol + ATP = 2-(9Z-octadecenoyl)-sn-glycero-3-phosphate + ADP + H(+) [RHEA:63328]
  1,2-dihexadecanoyl-sn-glycerol + ATP = 1,2-dihexadecanoyl-sn-glycero-3-phosphate + ADP + H(+) [RHEA:63324]
Member: diacylglycerol kinase (ATP) (EC 2.7.1.107); alkylglycerol kinase (EC 2.7.1.93). Genes: DGKZ (A0A4W6BLC9)
  1,2-di-(9Z-octadecenoyl)-sn-glycerol + ATP = 1,2-di-(9Z-octadecenoyl)-sn-glycero-3-phosphate + ADP + H(+) [RHEA:40327]
  a 1,2-diacyl-sn-glycerol + ATP = a 1,2-diacyl-sn-glycero-3-phosphate + ADP + H(+) [RHEA:10272]
  1-octadecanoyl-2-(5Z,8Z,11Z,14Z-eicosatetraenoyl)-sn-glycerol + ATP = 1-octadecanoyl-2-(5Z,8Z,11Z,14Z-eicosatetraenoyl)-sn-glycero-3-phosphate + ADP + H(+) [RHEA:40323]
  1,2-didecanoyl-sn-glycerol + ATP = 1,2-didecanoyl-sn-glycero-3-phosphate + ADP + H(+) [RHEA:43428]
  1-O-alkyl-2-acyl-sn-glycerol + ATP = 1-O-alkyl-2-acyl-sn-glycero-3-phosphate + ADP + H(+) [RHEA:44072]
  a 1-O-alkyl-sn-glycerol + ATP = a 1-O-alkyl-sn-glycero-3-phosphate + ADP + H(+) [RHEA:16937]
  1-O-hexadecyl-sn-glycerol + ATP = 1-O-hexadecyl-sn-glycero-3-phosphate + ADP + H(+) [RHEA:41672]
  1-O-hexadecyl-2-acetyl-sn-glycerol + ATP = 1-O-hexadecyl-2-acetyl-sn-glycero-3-phosphate + ADP + H(+) [RHEA:41676]
  1-O-hexadecyl-2-(9Z-octadecenoyl)-sn-glycerol + ATP = 1-O-hexadecyl-2-(9Z-octadecenoyl)-sn-glycero-3-phosphate + ADP + H(+) [RHEA:40407]
  1-O-hexadecyl-2-(5Z,8Z,11Z,14Z-eicosatetraenoyl)-sn-glycerol + ATP = 1-O-hexadecyl-2-(5Z,8Z,11Z,14Z-eicosatetraenoyl)-sn-glycero-3-phosphate + ADP + H(+) [RHEA:40403]
  1-hexadecanoyl-2-(9Z-octadecenoyl)-sn-glycerol + ATP = 1-hexadecanoyl-2-(9Z-octadecenoyl)-sn-glycero-3-phosphate + ADP + H(+) [RHEA:43416]
  1-hexadecanoyl-2-(5Z,8Z,11Z,14Z-eicosatetraenoyl)-sn-glycerol + ATP = 1-hexadecanoyl-2-(5Z,8Z,11Z,14Z-eicosatetraenoyl)-sn-glycero-3-phosphate + ADP + H(+) [RHEA:40335]
  1,2-di-(5Z,8Z,11Z,14Z)-eicosatetraenoyl-sn-glycerol + ATP = 1,2-di-(5Z,8Z,11Z,14Z)-eicosatetraenoyl-sn-glycero-3-phosphate + ADP + H(+) [RHEA:40351]
  1-eicosanoyl-2-(5Z,8Z,11Z,14Z)-eicosatetraenoyl-sn-glycerol + ATP = 1-eicosanoyl-2-(5Z,8Z,11Z,14Z)-eicosatetraenoyl-sn-glycero-3-phosphate + ADP + H(+) [RHEA:40331]
  1-octadecanoyl-2-(4Z,7Z,10Z,13Z,16Z,19Z-docosahexaenoyl)-sn-glycerol + ATP = 1-octadecanoyl-2-(4Z,7Z,10Z,13Z,16Z,19Z-docosahexaenoyl)-sn-glycero-3-phosphate + ADP + H(+) [RHEA:40359]
  1-octadecanoyl-2-(9Z-octadecenoyl)-sn-glycerol + ATP = 1-octadecanoyl-2-(9Z-octadecenoyl)-sn-glycero-3-phosphate + ADP + H(+) [RHEA:43424]
  1-(9Z-octadecenoyl)-2-hexadecanoyl-sn-glycerol + ATP = 1-(9Z)-octadecenoyl-2-hexadecanoyl-sn-glycero-3-phosphate + ADP + H(+) [RHEA:43420]
  1,2-ditetradecanoyl-sn-glycerol + ATP = 1,2-ditetradecanoyl-sn-glycero-3-phosphate + ADP + H(+) [RHEA:43444]
Member: diacylglycerol kinase (ATP) (EC 2.7.1.107); alkylglycerol kinase (EC 2.7.1.93). Genes: DGKZ (A0A4W6BSN4)
  1,2-di-(9Z-octadecenoyl)-sn-glycerol + ATP = 1,2-di-(9Z-octadecenoyl)-sn-glycero-3-phosphate + ADP + H(+) [RHEA:40327]
  a 1,2-diacyl-sn-glycerol + ATP = a 1,2-diacyl-sn-glycero-3-phosphate + ADP + H(+) [RHEA:10272]
  1-octadecanoyl-2-(5Z,8Z,11Z,14Z-eicosatetraenoyl)-sn-glycerol + ATP = 1-octadecanoyl-2-(5Z,8Z,11Z,14Z-eicosatetraenoyl)-sn-glycero-3-phosphate + ADP + H(+) [RHEA:40323]
  1,2-didecanoyl-sn-glycerol + ATP = 1,2-didecanoyl-sn-glycero-3-phosphate + ADP + H(+) [RHEA:43428]
  1-O-alkyl-2-acyl-sn-glycerol + ATP = 1-O-alkyl-2-acyl-sn-glycero-3-phosphate + ADP + H(+) [RHEA:44072]
  1-O-hexadecyl-2-acetyl-sn-glycerol + ATP = 1-O-hexadecyl-2-acetyl-sn-glycero-3-phosphate + ADP + H(+) [RHEA:41676]
  a 1-O-alkyl-sn-glycerol + ATP = a 1-O-alkyl-sn-glycero-3-phosphate + ADP + H(+) [RHEA:16937]
  1-O-hexadecyl-sn-glycerol + ATP = 1-O-hexadecyl-sn-glycero-3-phosphate + ADP + H(+) [RHEA:41672]
  1-O-hexadecyl-2-(5Z,8Z,11Z,14Z-eicosatetraenoyl)-sn-glycerol + ATP = 1-O-hexadecyl-2-(5Z,8Z,11Z,14Z-eicosatetraenoyl)-sn-glycero-3-phosphate + ADP + H(+) [RHEA:40403]
  1-hexadecanoyl-2-(9Z-octadecenoyl)-sn-glycerol + ATP = 1-hexadecanoyl-2-(9Z-octadecenoyl)-sn-glycero-3-phosphate + ADP + H(+) [RHEA:43416]
  1-O-hexadecyl-2-(9Z-octadecenoyl)-sn-glycerol + ATP = 1-O-hexadecyl-2-(9Z-octadecenoyl)-sn-glycero-3-phosphate + ADP + H(+) [RHEA:40407]
  1-hexadecanoyl-2-(5Z,8Z,11Z,14Z-eicosatetraenoyl)-sn-glycerol + ATP = 1-hexadecanoyl-2-(5Z,8Z,11Z,14Z-eicosatetraenoyl)-sn-glycero-3-phosphate + ADP + H(+) [RHEA:40335]
  1-eicosanoyl-2-(5Z,8Z,11Z,14Z)-eicosatetraenoyl-sn-glycerol + ATP = 1-eicosanoyl-2-(5Z,8Z,11Z,14Z)-eicosatetraenoyl-sn-glycero-3-phosphate + ADP + H(+) [RHEA:40331]
  1,2-di-(5Z,8Z,11Z,14Z)-eicosatetraenoyl-sn-glycerol + ATP = 1,2-di-(5Z,8Z,11Z,14Z)-eicosatetraenoyl-sn-glycero-3-phosphate + ADP + H(+) [RHEA:40351]
  1-octadecanoyl-2-(9Z-octadecenoyl)-sn-glycerol + ATP = 1-octadecanoyl-2-(9Z-octadecenoyl)-sn-glycero-3-phosphate + ADP + H(+) [RHEA:43424]
  1-(9Z-octadecenoyl)-2-hexadecanoyl-sn-glycerol + ATP = 1-(9Z)-octadecenoyl-2-hexadecanoyl-sn-glycero-3-phosphate + ADP + H(+) [RHEA:43420]
  1-octadecanoyl-2-(4Z,7Z,10Z,13Z,16Z,19Z-docosahexaenoyl)-sn-glycerol + ATP = 1-octadecanoyl-2-(4Z,7Z,10Z,13Z,16Z,19Z-docosahexaenoyl)-sn-glycero-3-phosphate + ADP + H(+) [RHEA:40359]
  1,2-ditetradecanoyl-sn-glycerol + ATP = 1,2-ditetradecanoyl-sn-glycero-3-phosphate + ADP + H(+) [RHEA:43444]
Member: diacylglycerol kinase (ATP) (EC 2.7.1.107). Genes: DGKE (A0A4W6DE65)
  1,2-di-(9Z-octadecenoyl)-sn-glycerol + ATP = 1,2-di-(9Z-octadecenoyl)-sn-glycero-3-phosphate + ADP + H(+) [RHEA:40327]
  a 1,2-diacyl-sn-glycerol + ATP = a 1,2-diacyl-sn-glycero-3-phosphate + ADP + H(+) [RHEA:10272]
  1-octadecanoyl-2-(9Z,12Z)-octadecadienoyl-sn-glycerol + ATP = 1-octadecanoyl-2-(9Z,12Z-octadecadienoyl)-sn-glycero-3-phosphate + ADP + H(+) [RHEA:40339]
  1,2-di-(5Z,8Z,11Z,14Z)-eicosatetraenoyl-sn-glycerol + ATP = 1,2-di-(5Z,8Z,11Z,14Z)-eicosatetraenoyl-sn-glycero-3-phosphate + ADP + H(+) [RHEA:40351]
  1-eicosanoyl-2-(5Z,8Z,11Z,14Z)-eicosatetraenoyl-sn-glycerol + ATP = 1-eicosanoyl-2-(5Z,8Z,11Z,14Z)-eicosatetraenoyl-sn-glycero-3-phosphate + ADP + H(+) [RHEA:40331]
  1-hexadecanoyl-2-(5Z,8Z,11Z,14Z-eicosatetraenoyl)-sn-glycerol + ATP = 1-hexadecanoyl-2-(5Z,8Z,11Z,14Z-eicosatetraenoyl)-sn-glycero-3-phosphate + ADP + H(+) [RHEA:40335]
  1,2-di-(9Z,12Z-octadecadienoyl)-sn-glycerol + ATP = 1,2-di-(9Z,12Z-octadecadienoyl)-sn-glycero-3-phosphate + ADP + H(+) [RHEA:40355]
Member: diacylglycerol O-acyltransferase (EC 2.3.1.20); retinol O-fatty-acyltransferase (EC 2.3.1.76). Genes: DGAT1 (A0A4W6CMT2)
  1-O-(9Z-octadecyl)-3-(9Z-octadecenoyl)-glycerol + (9Z)-octadecenoyl-CoA = 1-O-(9Z-octadecenyl)-2,3-di-(9Z-octadecenoyl)glycerol + CoA [RHEA:55344]
  all-trans-retinol + hexadecanoyl-CoA = all-trans-retinyl hexadecanoate + CoA [RHEA:38175]
  1-octadecanoyl-2-(5Z,8Z,11Z,14Z-eicosatetraenoyl)-sn-glycerol + (9Z)-octadecenoyl-CoA = 1-octadecanoyl-2-(5Z,8Z,11Z,14Z)-eicosatetraenoyl-3-(9Z)-octadecenoyl-sn-glycerol + CoA [RHEA:38307]
  2,3-di-(9Z)-octadecenoyl-sn-glycerol + (9Z)-octadecenoyl-CoA = 1,2,3-tri-(9Z-octadecenoyl)-glycerol + CoA [RHEA:38439]
  1,3-di-(9Z-octadecenoyl)-glycerol + (9Z)-octadecenoyl-CoA = 1,2,3-tri-(9Z-octadecenoyl)-glycerol + CoA [RHEA:38435]
  hexadecane-1,2-diol + 2 hexadecanoyl-CoA = 1,2-O,O-dihexadecanoyl-1,2-hexadecanediol + 2 CoA [RHEA:38211]
  13-cis-retinol + hexadecanoyl-CoA = 13-cis-retinyl hexadecanoate + CoA [RHEA:55296]
  1,2-di-(9Z-octadecenoyl)-sn-glycerol + hexadecanoyl-CoA = 1,2-di-(9Z)-octadecenoyl-3-hexadecanoyl-sn-glycerol + CoA [RHEA:38163]
  1,2-di-(9Z-octadecenoyl)-glycerol + (9Z)-octadecenoate + H(+) = 1,2,3-tri-(9Z-octadecenoyl)-glycerol + H2O [RHEA:38379]
  an acyl-CoA + a 1,2-diacyl-sn-glycerol = a triacyl-sn-glycerol + CoA [RHEA:10868]
  hexadecan-1-ol + hexadecanoyl-CoA = hexadecyl hexadecanoate + CoA [RHEA:38167]
  2-(9Z-octadecenoyl)-glycerol + (9Z)-octadecenoyl-CoA = 1,2-di-(9Z-octadecenoyl)-sn-glycerol + CoA [RHEA:37911]
  1-(9Z-octadecenoyl)-glycerol + (9Z)-octadecenoyl-CoA = 1,2-di-(9Z-octadecenoyl)-glycerol + CoA [RHEA:37915]
  2-(9Z-octadecenoyl)-glycerol + hexadecanoyl-CoA = 1-hexadecanoyl-2-(9Z-octadecenoyl)-sn-glycerol + CoA [RHEA:38071]
  all-trans-retinol + an acyl-CoA = an all-trans-retinyl ester + CoA [RHEA:11488]
  hexadecane-1,2-diol + hexadecanoyl-CoA = 2-hydroxyhexadecyl hexadecanoate + CoA [RHEA:38171]
  1-O-(9Z-octadecenyl)-glycerol + (9Z)-octadecenoyl-CoA = 1-O-(9Z-octadecyl)-3-(9Z-octadecenoyl)-glycerol + CoA [RHEA:55340]
  1,2-di-(9Z-octadecenoyl)-sn-glycerol + (9Z)-octadecenoyl-CoA = 1,2,3-tri-(9Z-octadecenoyl)-glycerol + CoA [RHEA:38219]
